CDP-diacylglycerol biosynthesis in Nothocercus julius

Class: Phospholipid metabolism. Proteins placed by automatic annotation (unreviewed entries).

Sub-pathway: CDP-diacylglycerol from sn-glycerol 3-phosphate
Step 3 of 3: phosphatidate cytidylyltransferase (EC 2.7.7.41). Genes: Cds1 (NOTJUL_R09643, A0A7K7WQU4)
  a 1,2-diacyl-sn-glycero-3-phosphate + CTP + H(+) = a CDP-1,2-diacyl-sn-glycerol + diphosphate [RHEA:16229]
  1-octadecanoyl-2-(5Z,8Z,11Z,14Z-eicosatetraenoyl)-sn-glycero-3-phosphate + CTP + H(+) = 1-octadecanoyl-2-(5Z,8Z,11Z,14Z-eicosatetraenoyl)-sn-glycero-3-cytidine-5'-diphosphate + diphosphate [RHEA:45648]
  1-octadecanoyl-2-(4Z,7Z,10Z,13Z,16Z,19Z-docosahexaenoyl)-sn-glycero-3-phosphate + CTP + H(+) = 1-octadecanoyl-2-(4Z,7Z,10Z,13Z,16Z,19Z-docosahexaenoyl)-sn-glycero-3-cytidine-5'-diphosphate + diphosphate [RHEA:45668]
  1,2-di-(9Z-octadecenoyl)-sn-glycero-3-phosphate + CTP + H(+) = 1,2-di-(9Z-octadecenoyl)-sn-glycero-3-cytidine-5'-diphosphate + diphosphate [RHEA:45676]
  1-hexadecanoyl-2-(5Z,8Z,11Z,14Z-eicosatetraenoyl)-sn-glycero-3-phosphate + CTP + H(+) = 1-hexadecanoyl-2-(5Z,8Z,11Z,14Z-eicosatetraenoyl)-sn-glycero-3-cytidine-5'-diphosphate + diphosphate [RHEA:45652]
  1,2-di-(5Z,8Z,11Z,14Z)-eicosatetraenoyl-sn-glycero-3-phosphate + CTP + H(+) = 1,2-di-(5Z,8Z,11Z,14Z-eicosatetraenoyl)-sn-glycero-3-cytidine-5'-diphosphate + diphosphate [RHEA:45656]
  1-octadecanoyl-2-(9Z,12Z-octadecadienoyl)-sn-glycero-3-phosphate + CTP + H(+) = 1-octadecanoyl-2-(9Z,12Z-octadecadienoyl)-sn-glycero-3-cytidine-5'-diphosphate + diphosphate [RHEA:45660]
  1,2-di-(9Z,12Z-octadecadienoyl)-sn-glycero-3-phosphate + CTP + H(+) = 1,2-di-(9Z,12Z-octadecadienoyl)-sn-glycero-3-cytidine-5'-diphosphate + diphosphate [RHEA:45672]
  1-octadecanoyl-2-(9Z-octadecenoyl)-sn-glycero-3-phosphate + CTP + H(+) = 1-octadecanoyl-2-(9Z-octadecenoyl)-sn-glycero-3-cytidine-5'-diphosphate + diphosphate [RHEA:45664]
Step 3 of 3: phosphatidate cytidylyltransferase (EC 2.7.7.41). Genes: Cds2 (NOTJUL_R09638, A0A7K7WRW9)
  a 1,2-diacyl-sn-glycero-3-phosphate + CTP + H(+) = a CDP-1,2-diacyl-sn-glycerol + diphosphate [RHEA:16229]
  1-octadecanoyl-2-(9Z-octadecenoyl)-sn-glycero-3-phosphate + CTP + H(+) = 1-octadecanoyl-2-(9Z-octadecenoyl)-sn-glycero-3-cytidine-5'-diphosphate + diphosphate [RHEA:45664]
  1-octadecanoyl-2-(5Z,8Z,11Z,14Z-eicosatetraenoyl)-sn-glycero-3-phosphate + CTP + H(+) = 1-octadecanoyl-2-(5Z,8Z,11Z,14Z-eicosatetraenoyl)-sn-glycero-3-cytidine-5'-diphosphate + diphosphate [RHEA:45648]
  1-octadecanoyl-2-(9Z,12Z-octadecadienoyl)-sn-glycero-3-phosphate + CTP + H(+) = 1-octadecanoyl-2-(9Z,12Z-octadecadienoyl)-sn-glycero-3-cytidine-5'-diphosphate + diphosphate [RHEA:45660]
  1,2-di-(5Z,8Z,11Z,14Z)-eicosatetraenoyl-sn-glycero-3-phosphate + CTP + H(+) = 1,2-di-(5Z,8Z,11Z,14Z-eicosatetraenoyl)-sn-glycero-3-cytidine-5'-diphosphate + diphosphate [RHEA:45656]
  1,2-di-(9Z,12Z-octadecadienoyl)-sn-glycero-3-phosphate + CTP + H(+) = 1,2-di-(9Z,12Z-octadecadienoyl)-sn-glycero-3-cytidine-5'-diphosphate + diphosphate [RHEA:45672]
  1-octadecanoyl-2-(4Z,7Z,10Z,13Z,16Z,19Z-docosahexaenoyl)-sn-glycero-3-phosphate + CTP + H(+) = 1-octadecanoyl-2-(4Z,7Z,10Z,13Z,16Z,19Z-docosahexaenoyl)-sn-glycero-3-cytidine-5'-diphosphate + diphosphate [RHEA:45668]
  1,2-di-(9Z-octadecenoyl)-sn-glycero-3-phosphate + CTP + H(+) = 1,2-di-(9Z-octadecenoyl)-sn-glycero-3-cytidine-5'-diphosphate + diphosphate [RHEA:45676]
  1-hexadecanoyl-2-(5Z,8Z,11Z,14Z-eicosatetraenoyl)-sn-glycero-3-phosphate + CTP + H(+) = 1-hexadecanoyl-2-(5Z,8Z,11Z,14Z-eicosatetraenoyl)-sn-glycero-3-cytidine-5'-diphosphate + diphosphate [RHEA:45652]

Not placed at a step:
Other members. Genes: Tamm41 (NOTJUL_R08283, A0A7K7VUZ5)
